CMP-3-deoxy-D-manno-octulosonate biosynthesis in Pantoea deleyi

Class: Nucleotide-sugar biosynthesis. Proteins placed by automatic annotation (unreviewed entries).

Sub-pathway: CMP-3-deoxy-D-manno-octulosonate from 3-deoxy-D-manno-octulosonate and CTP
Step 1 of 1: 3-deoxy-manno-octulosonate cytidylyltransferase (EC 2.7.7.38). Genes: kdsB (FJW01_13495, A0A506Q3Y6)
  3-deoxy-alpha-D-manno-oct-2-ulosonate + CTP = CMP-3-deoxy-beta-D-manno-octulosonate + diphosphate [RHEA:23448]
